Organism: Brassica napus
Source: MapMan bin assignment (PLAZA 5.0)

Genes assigned to this bin (4):
A01p21410, A03p39990, C01p26750, C03p48520

MapMan bin: Lipid metabolism > fatty acid biosynthesis > acetyl-CoA generation > plastidial pyruvate dehydrogenase complex > dihydrolipoamide dehydrogenase component E3
Identifier: 5.1.2.2.3
Parent bin: Lipid metabolism > fatty acid biosynthesis > acetyl-CoA generation > plastidial pyruvate dehydrogenase complex
